Organism: Lentzea aerocolonigenes. Proteins placed by automatic annotation (unreviewed entries).

Member. Genes: UK23_39100 (A0A0F0GHP9)
  a CDP-1,2-diacyl-sn-glycerol + 1D-myo-inositol 3-phosphate = a 1,2-diacyl-sn-glycero-3-phospho-(1D-myo-inositol-3-phosphate) + CMP + H(+) [RHEA:60504]
  1,2-di-(9Z-octadecenoyl)-sn-glycero-3-cytidine-5'-diphosphate + 1D-myo-inositol 3-phosphate = 1,2-di-(9Z-octadecenoyl)-sn-glycero-3-phospho-(1D-myo-inositol-3-phosphate) + CMP + H(+) [RHEA:61216]

Pathway: phosphatidylinositol phosphate biosynthesis (phospholipid metabolism) in Lentzea aerocolonigenes.
